UMP biosynthesis via salvage pathway in Candidatus Rhodoluna planktonica

Class: Pyrimidine metabolism. Proteins placed by automatic annotation (unreviewed entries).

Sub-pathway: UMP from uracil
Step 1 of 1: uracil phosphoribosyltransferase (EC 2.4.2.9). Genes: upp (A4Z71_06105, A0A1D9E0C7)
  UMP + diphosphate = 5-phospho-alpha-D-ribose 1-diphosphate + uracil [RHEA:13017]
